# Nitrotoluene degradation - Kitasatospora setae
KEGG pathway ksk00633
Organism: Kitasatospora setae (Prokaryotes > Bacteria > Actinomycetota > Kitasatospora)
The steps and any description are KEGG's general ones. This genome's genes are matched to them by orthology.
Class: Metabolism > Xenobiotics biodegradation and metabolism

[Reactions]
Trinitrotoluene => 4-Hydroxylamino-2,6-dinitrotoluene. Trinitrotoluene + 2 NADPH + 2 H+ <=> 4-Hydroxylamino-2,6-dinitrotoluene + 2 NADP+ + H2O (R08014, EC 1.-.-.-). Catalysed by N-ethylmaleimide reductase: KSE_02490.
Trinitrotoluene => 4-Hydroxylamino-2,6-dinitrotoluene. Trinitrotoluene + 2 NADH + 2 H+ <=> 4-Hydroxylamino-2,6-dinitrotoluene + 2 NAD+ + H2O (R08017, EC 1.-.-.-). Catalysed by N-ethylmaleimide reductase: KSE_02490.
Trinitrotoluene => 2-Hydroxylamino-4,6-dinitrotoluene. Trinitrotoluene + 2 NADH + 2 H+ <=> 2-Hydroxylamino-4,6-dinitrotoluene + 2 NAD+ + H2O (R08042, EC 1.-.-.-). Catalysed by N-ethylmaleimide reductase: KSE_02490.
